Pathway: Mycolic acid biosynthesis - Acinetobacter nosocomialis
KEGG pathway ano00074
Organism: Acinetobacter nosocomialis (Prokaryotes > Bacteria > other Gammaproteobacteria > Acinetobacter)
Derived from the reference map by orthology, which does not show that the pathway is active here.
Class: Metabolism > Lipid metabolism

Mycolic acids are alpha-alkyl, beta-hydroxy long-chain fatty acids, which are essential components of the cell walls of mycobacteria and related bacteria such as Nocardia and Rhodococcus. The structures of mycolic acids are composed of a meromycolic chain and an alpha-branch. Functional groups and carbon chain lengths vary depending on the genus, species and strain levels of bacteria. Corynebacteria also synthesize mycolic acids, called corynomycolic acids, which are shorter and less modified than mycobacterial mycolic acids. In mycobacteria, the biosynthetic pathway starts with de novo synthesis and elongation of fatty acids by FAS I and FAS II, respectively. FAS II products undergo further elongation, desaturation and modification to produce meromycolic acids, while carboxylation of very-long-chain acyl-CoA further elongated by FAS I yields carboxyacyl-CoA (alpha-branch). Mycolic beta-ketoester formed by condensation of the activated meromycolic chain and the carboxylated acyl chain, upon reduction, leads to the mature mycolate, TMM (trehalose monomycolate). Mycolyltransferase (Ag85) then catalyzes the transfer of a mycolate from TMM to the cell wall arabinogalactan and to other TMMs to form mAGP and TDM (trehalose dimycolate), respectively.

Reactions:
- Acetyl-CoA => Malonyl-CoA. ATP + Acetyl-CoA + HCO3- <=> ADP + Orthophosphate + Malonyl-CoA (R00742, EC 6.4.1.2). Catalysed by acetyl-CoA/propionyl-CoA/long-chain acyl-CoA carboxylase, biotin carboxylase, biotin carboxyl carrier protein: RR32_11700.
- Malonyl-CoA + Acyl-carrier protein => Malonyl-[acyl-carrier protein]. Malonyl-CoA + Acyl-carrier protein <=> CoA + Malonyl-[acyl-carrier protein] (R01626, EC 2.3.1.39). Catalysed by [acyl-carrier-protein] S-malonyltransferase: RR32_14110.
- Very-long-chain acyl-CoA => Very-long-chain alpha-carboxyacyl-CoA. ATP + Very-long-chain acyl-CoA + HCO3- <=> ADP + Orthophosphate + Very-long-chain alpha-carboxyacyl-CoA (R13256, EC 6.4.1.-). Catalysed by acetyl-CoA/propionyl-CoA/long-chain acyl-CoA carboxylase, biotin carboxylase, biotin carboxyl carrier protein: RR32_11700.
- Apo-[acyl-carrier protein] => Acyl-carrier protein. CoA + Apo-[acyl-carrier protein] <=> Adenosine 3',5'-bisphosphate + Acyl-carrier protein (R01625, EC 2.7.8.7). Catalysed by enterobactin synthetase component D / holo-[acyl-carrier protein] synthase: RR32_09190.

Other genes on the map:
- RR32_14100: acyl carrier protein [K02078]
